Organism: Mus musculus
Source: Rat Genome Database disease ontology annotations
Evidence codes: ISO sequence orthology

Genes annotated directly (1):
- Nt5c3 (5'-nucleotidase, cytosolic III): ISO from CTD; ISO from OMIM; ISO from ClinVar PMID:11369620

Disease: congenital nonspherocytic hemolytic anemia 8
A congenital nonspherocytic hemolytic anemia that has material basis in homozygous or compound heterozygous mutation in the UMPH1 gene (NT5C3A) on chromosome 7p14.
Identifier: DOID:0051007
Synonyms: CNSHA8; hemolytic anemia due to P5N deficiency; HEMOLYTIC ANEMIA DUE TO PYRIMIDINE 5' NUCLEOTIDASE DEFICIENCY; Hemolytic Anemia due to Pyrimidine 5-Prime Nucleotidase Deficiency; Hemolytic Anemia due to UMPH1 Deficiency; Hemolytic Anemia due to Uridine 5-Prime Monophosphate Hydrolase Deficiency
Parent terms: is a autosomal recessive disease; is a congenital nonspherocytic hemolytic anemia
